Organism: Solanum tuberosum
Source: MapMan bin assignment (Mercator4 v7, UniTato)

Scaffold component *(APC2) (1):
Soltu.DM.05G005320

Component *(APC10) (1):
Soltu.DM.02G006480

Component *(APC11) (2):
Soltu.DM.01G041100, Soltu.DM.06G026470

MapMan bin: Cell division > cell cycle organisation > metaphase to anaphase transition > Anaphase-Promoting Complex/Cyclosome (APC/C)-dependent ubiquitination > APC/C E3 ubiquitin ligase complex > catalytic core subcomplex
Identifier: 12.2.4.1.1.3
Parent bin: Cell division > cell cycle organisation > metaphase to anaphase transition > Anaphase-Promoting Complex/Cyclosome (APC/C)-dependent ubiquitination > APC/C E3 ubiquitin ligase complex
Child terms with annotated genes: Cell division > cell cycle organisation > metaphase to anaphase transition > Anaphase-Promoting Complex/Cyclosome (APC/C)-dependent ubiquitination > APC/C E3 ubiquitin ligase complex > catalytic core subcomplex > scaffold component *(APC2) (1); Cell division > cell cycle organisation > metaphase to anaphase transition > Anaphase-Promoting Complex/Cyclosome (APC/C)-dependent ubiquitination > APC/C E3 ubiquitin ligase complex > catalytic core subcomplex > component *(APC10) (1); Cell division > cell cycle organisation > metaphase to anaphase transition > Anaphase-Promoting Complex/Cyclosome (APC/C)-dependent ubiquitination > APC/C E3 ubiquitin ligase complex > catalytic core subcomplex > component *(APC11) (2)
